Mycobacterium tuberculosis CAS/NITR204

Carbohydrate-active enzymes of this genome, by CAZy family (locus or protein name [GenBank protein]).
Taxonomy ID: 1310114
Lineage: cellular organisms; Bacteria; Bacillati; Actinomycetota; Actinomycetes; Mycobacteriales; Mycobacteriaceae; Mycobacterium; Mycobacterium tuberculosis complex; Mycobacterium tuberculosis; Mycobacterium tuberculosis CAS
Glycoside Hydrolases (GH) in 30 proteins; GlycosylTransferases (GT) in 37 proteins; Carbohydrate Esterases (CE) in 15 proteins; Carbohydrate-Binding Modules (CBM) in 6 proteins

GH3 (1): J113_01320 [AGL25652.1]
GH5 (1): J113_21610 [AGL28543.1]
GH6 (2): J113_00385 (fragment) [AGL25522.1]; J113_00390 (fragment) [AGL25523.1]
GH12 (1): J113_07650 (fragment) [AGL26574.1]
GH13 (3): J113_00905 [AGL25591.1]; J113_09240 [AGL26815.1]; J113_17165 [AGL27922.1]
GH16 (1): J113_02290 [AGL25790.1]
GH23 (1): J113_17045 [AGL27904.1]
GH38 (2): J113_04620 (fragment) [AGL26133.1]; J113_04615 (fragment) [AGL26132.1]
GH57 (1): J113_21125 (fragment) [AGL28479.1]
GH65 (1): J113_13855 [AGL27471.1]
GH76 (1): J113_02610 [AGL25836.1]
GH77 (3): J113_12380 (fragment) [AGL27230.1]; J113_12385 (fragment) [AGL27231.1]; J113_12390 (fragment) [AGL27232.1]
GH92 (1): J113_04200 [AGL26067.1]
GH183 (2): J113_12185 [AGL27199.1]; J113_25865 (fragment) [AGL29182.1]
GHnc (6): J113_06060 [AGL26347.1]; J113_16635 [AGL27841.1]; J113_13050 [AGL27333.1]; J113_07195 [AGL26497.1]; J113_08625 [AGL26719.1]; J113_27220 [AGL29387.1]
GT1 (1): J113_10650 [AGL27000.1]
GT2 (11): J113_10490 [AGL26977.1]; J113_10600 [AGL26994.1]; J113_10590 [AGL26992.1]; J113_25370 [AGL29105.1]; J113_20585 [AGL28398.1]; J113_10580 [AGL26990.1]; J113_03865 [AGL26020.1]; J113_04930 [AGL26174.1]; J113_14120 [AGL27516.1]; J113_26430 [AGL29270.1]; J113_26670 [AGL29295.1]
GT4 (7): J113_08495 [AGL26699.1]; J113_21130 [AGL28480.1]; J113_03445 (fragment) [AGL25956.1]; J113_15175 (fragment) [AGL27651.1]; J113_15180 (fragment) [AGL27652.1]; J113_03985 (fragment) [AGL26037.1]; J113_03450 (fragment) [AGL25957.1]
GT35 (2): J113_09245 (fragment) [AGL26816.1]; J113_09250 (fragment) [AGL26817.1]
GT39 (2): J113_07050 (fragment) [AGL26475.1]; J113_07055 (fragment) [AGL26476.1]
GT51 (2): J113_00325 [AGL25510.1]; J113_25705 (fragment) [AGL29154.1]
GT53 (2): J113_26535 (fragment) [AGL29278.1]; J113_26540 (fragment) [AGL29279.1]
GT81 (1): J113_08475 (fragment) [AGL26695.1]
GT83 (1): J113_11350 (fragment) [AGL27103.1]
GT87 (2): J113_08115 (PimE) [AGL26648.1]; J113_15135 [AGL27645.1]
GT89 (3): J113_26640 (fragment) [AGL29289.1]; J113_26645 (fragment) [AGL29290.1]; J113_26650 (fragment) [AGL29291.1]
GT119 (2): J113_14935 [AGL27621.1]; J113_00120 [AGL25479.1]
GTnc (1): J113_10645 [AGL26999.1]
CE1 (4): J113_00920 [AGL25594.1]; J113_13060 [AGL27335.1]; J113_26635 [AGL29288.1]; J113_06625 (fragment) [AGL26421.1]
CE4 (1): J113_07725 [AGL26585.1]
CE5 (7): J113_15970 [AGL27756.1]; J113_12210 (probable fragment) [AGL27204.1]; J113_25985 (fragment) [AGL29198.1]; J113_13670 [AGL27437.1]; J113_24175 (fragment) [AGL28917.1]; J113_24180 (fragment) [AGL28918.1]; J113_24185 (fragment) [AGL28919.1]
CE9 (1): J113_23275 (fragment) [AGL28779.1]
CE14 (2): J113_07585 [AGL26564.1]; J113_08195 [AGL26658.1]
CBM2 (1): J113_13690 [AGL27441.1]
CBM13 (1): J113_09900 [AGL26904.1]
CBM48+GH13 (3): J113_10930 [AGL27042.1]; J113_10915 [AGL27041.1]; J113_09235 [AGL26814.1]
CBM50+CBM50+CBM50 (1): J113_08995 [AGL26773.1]